Phospholipid metabolism in Paenirhodobacter enshiensis

Class: Lipid metabolism. Proteins placed by automatic annotation (unreviewed entries).

Member: acyl phosphate:glycerol-3-phosphate acyltransferase (EC 2.3.1.275). Genes: plsY (CG50_01805, A0A086XWT9)
  an acyl phosphate + sn-glycerol 3-phosphate = a 1-acyl-sn-glycero-3-phosphate + phosphate [RHEA:34075]
Member: phosphate acyltransferase (EC 2.3.1.274). Genes: plsX (CG50_03310, A0A086Y901)
  a fatty acyl-[ACP] + phosphate = an acyl phosphate + holo-[ACP] [RHEA:42292]
